EMBL GEMs Aquamicrobium aerolatum DSM 21857: Transport
Organism: Aquamicrobium aerolatum DSM 21857
54 reactions and 64 genes.
The model file names no subsystems; reactions are grouped by the subsystem or pathway that their identifiers have in BiGG, VMH, KEGG or MetaCyc, so a group may be only a fragment of its pathway.

- H+ [extracellular space] + 2-Phosphoglycolate [extracellular space] ⇌ 2-Phosphoglycolate [cytosol] + H+ [cytosol]. 2 Phosphoglycolate transport inout via proton symport, no gene assigned.
- 3'-AMP [extracellular space] + H+ [extracellular space] ⇌ H+ [cytosol] + 3'-AMP [cytosol]. 3  AMP transport inout via proton symport, no gene assigned.
- 3'-cmp [extracellular space] + H+ [extracellular space] ⇌ H+ [cytosol] + 3'-cmp [cytosol]. 3  CMP transport in via proton symport, no gene assigned.
- 3'-GMP [extracellular space] + H+ [extracellular space] ⇌ H+ [cytosol] + 3'-GMP [cytosol]. Guanosine 3  phsophate transport inout via proton symport, no gene assigned.
- 3'-UMP [extracellular space] + H+ [extracellular space] ⇌ H+ [cytosol] + 3'-UMP [cytosol]. 3  UMP transport in via proton symport, no gene assigned.
- 4-Aminobenzoate [extracellular space] ⇌ 4-Aminobenzoate [cytosol]. 4 aminobenzoate extracellular to cytosol, no gene assigned.
- ATP [cytosol] + H2O [cytosol] + L-Alanine [extracellular space] → ADP [cytosol] + L-Alanine [cytosol] + H+ [cytosol] + Phosphate [cytosol]. L-alanine transport via ABC system, encoded by WP_091518343.1 and WP_091518826.1 and WP_091521246.1 and WP_091522730.1 and WP_091523349.1.
- Cadmium [cytosol] + H+ [extracellular space] + Potassium [extracellular space] → H+ [cytosol] + Potassium [cytosol] + Cadmium [extracellular space]. Cadminum transport out via antiport, no gene assigned.
- ATP [cytosol] + H2O [cytosol] + Choline [extracellular space] → ADP [cytosol] + Choline [cytosol] + H+ [cytosol] + Phosphate [cytosol]. Choline transport via ABC system, encoded by WP_091524351.1 and WP_091524354.1 and WP_091524356.1 and WP_091524358.1.
- Citrate [extracellular space] + H+ [extracellular space] + Nickel [extracellular space] → Citrate [cytosol] + H+ [cytosol] + Nickel [cytosol]. Citrate transport in via Ni complex, no gene assigned.
- Calcium [extracellular space] + Citrate [extracellular space] + H+ [extracellular space] → Calcium [cytosol] + Citrate [cytosol] + H+ [cytosol]. Citrate transport in via Ca complex, no gene assigned.
- CoA [extracellular space] ⇌ CoA [cytosol]. COAt, no gene assigned.
- Co2+ [cytosol] ⇌ Co2+ [extracellular space]. Cobalt (Co+2) transport via diffusion (extracellular to cytoplasm), no gene assigned.
- ATP [cytosol] + Cu2+ [cytosol] + H2O [cytosol] → ADP [cytosol] + H+ [cytosol] + Phosphate [cytosol] + Cu2+ [extracellular space]. Copper export via ATPase (EC 3.6.3.4), encoded by WP_091524142.1.
- H+ [extracellular space] + Diacetyl [cytosol] → H+ [cytosol] + Diacetyl [extracellular space]. Diacetyl transport out via proton antiport, no gene assigned.
- 1-deoxy-D-xylulose [extracellular space] ⇌ 1-deoxy-D-xylulose [periplasm]. 1-deoxy-d-xyluose transport, no gene assigned.
- Ethanolamine [extracellular space] + H+ [extracellular space] → Ethanolamine [cytosol] + H+ [cytosol]. Ethanolamine transport inout via proton symport, encoded by WP_091517372.1.
- H+ [extracellular space] + Folate [extracellular space] ⇌ H+ [cytosol] + Folate [cytosol]. Folate transport via proton simport, no gene assigned.
- Phosphoenolpyruvate [cytosol] + D-Fructose [extracellular space] → D-Fructose 1-phosphate [cytosol] + Pyruvate [cytosol]. D-fructose transport via PEP:Pyr PTS, encoded by WP_091522692.1 or (WP_091521969.1 and WP_091522692.1 and WP_091524069.1).
- D-Galacturonate [extracellular space] + H+ [extracellular space] ⇌ D-Galacturonate [cytosol] + H+ [cytosol]. D-galacturonate transport via proton symport, reversible, no gene assigned.
- D-Glucuronate [extracellular space] + H+ [extracellular space] ⇌ D-Glucuronate [cytosol] + H+ [cytosol]. D-glucuronate transport via proton symport, reversible, no gene assigned.
- ATP [cytosol] + H2O [cytosol] + L-Glutamine [extracellular space] → ADP [cytosol] + L-Glutamine [cytosol] + H+ [cytosol] + Phosphate [cytosol]. L-glutamine transport via ABC system (EC 3.6.3.21), encoded by WP_091517513.1 and WP_091517516.1 and WP_091517518.1.
- ATP [cytosol] + H2O [cytosol] + L-Glutamate [extracellular space] → ADP [cytosol] + L-Glutamate [cytosol] + H+ [cytosol] + Phosphate [cytosol]. L-glutamate transport via ABC system (EC 3.6.3.21), encoded by WP_091517516.1 and WP_091523763.1.
- ATP [cytosol] + H2O [cytosol] + Beta-1,3/1,4-glucan (Barley, n=6, Glc beta1->3,4 Glc) [extracellular space] → ADP [cytosol] + H+ [cytosol] + Phosphate [cytosol] + Beta-1,3/1,4-glucan (Barley, n=6, Glc beta1->3,4 Glc) [cytosol]. Glucan transport via ATP transporter, no gene assigned.
- ATP [cytosol] + H2O [cytosol] + Glycine [periplasm] → ADP [cytosol] + Glycine [cytosol] + H+ [cytosol] + Phosphate [cytosol]. Glycine transport via ABC system, encoded by (WP_091521735.1 and WP_091521738.1 and WP_091521740.1 and WP_091521743.1) or (WP_091517931.1 and WP_091523007.1 and WP_091523010.1 and WP_091523012.1 and WP_091523015.1).
- ATP [cytosol] + H2O [cytosol] + Glycine betaine [extracellular space] → ADP [cytosol] + Glycine betaine [cytosol] + H+ [cytosol] + Phosphate [cytosol]. Glycine betaine transport via ABC system, encoded by WP_091524351.1 and WP_091524354.1 and WP_091524356.1 and WP_091524358.1.
- Glycine betaine [extracellular space] + H+ [extracellular space] ⇌ Glycine betaine [cytosol] + H+ [cytosol]. Glycine betaine transport via proton symport, reversible, encoded by WP_091520684.1.
- ATP [cytosol] + H2O [cytosol] + Glycerol 3-phosphate [extracellular space] → ADP [cytosol] + Glycerol 3-phosphate [cytosol] + H+ [cytosol] + Phosphate [cytosol]. Sn-Glycerol 3-phosphate transport via ABC system (EC 3.6.3.20), encoded by (WP_091517525.1 and WP_091519387.1 and WP_091519390.1) or (WP_091523299.1 and WP_091523302.1 and WP_091523304.1 and WP_091523338.1).
- Carbonic acid [extracellular space] ⇌ Carbonic acid [cytosol]. H2CO3TP, no gene assigned.
- Hg2+ [extracellular space] ⇌ Hg2+ [cytosol]. Mercury transport, no gene assigned.
- Indole 3 acetaldehyde [cytosol] ⇌ Indole 3 acetaldehyde [extracellular space]. Indoleacetaldehyde transport  extracellular, no gene assigned.
- ATP [cytosol] + H2O [cytosol] + L-Isoleucine [extracellular space] → ADP [cytosol] + H+ [cytosol] + L-Isoleucine [cytosol] + Phosphate [cytosol]. L-isoleucine transport via ABC system, encoded by WP_091518343.1 and WP_091518826.1 and WP_091521246.1 and WP_091522730.1 and WP_091523349.1.
- ATP [cytosol] + H2O [cytosol] + L-Leucine [extracellular space] → ADP [cytosol] + H+ [cytosol] + L-Leucine [cytosol] + Phosphate [cytosol]. L-leucine transport via ABC system, encoded by (WP_091518343.1 and WP_091518826.1 and WP_091521246.1 and WP_091522730.1 and WP_091523349.1) or (WP_091518821.1 and WP_091518824.1 and WP_091518826.1 and WP_091518987.1 and WP_091523974.1).
- L-Lysine [cytosol] + H+ [extracellular space] → H+ [cytosol] + L-Lysine [extracellular space]. L lysine transport out via proton antiport reversible, encoded by WP_091518573.1.
- H+ [extracellular space] + D-Mannose 6-phosphate [extracellular space] ⇌ H+ [cytosol] + D-Mannose 6-phosphate [cytosol]. MAN6P transport inout via proton symport, no gene assigned.
- ATP [cytosol] + H2O [cytosol] + L-Methionine [extracellular space] → ADP [cytosol] + H+ [cytosol] + L-Methionine [cytosol] + Phosphate [cytosol]. L-methionine transport via ABC system, encoded by WP_091524432.1 and WP_091524435.1 and WP_091524438.1.
- Magnesium [extracellular space] → Magnesium [cytosol]. Magnesium transport in/out via permease (no H+), encoded by WP_091517470.1 or WP_091519897.1.
- H+ [periplasm] + Undecaprenyl diphosphate galactose-rhamnose-mannose-abequose-acetyl [cytosol] → H+ [cytosol] + Undecaprenyl diphosphate galactose-rhamnose-mannose-abequose-acetyl [periplasm]. O-antigen unit (O5) translocase, no gene assigned.
- Undecaprenyl diphosphate galactose-rhamnose-mannose-abequose-acetyl [periplasm] → Undecaprenyl diphosphate galactose-rhamnose-mannose-abequose-acetyl [extracellular space]. O-antigen unit (O5) translocase, no gene assigned.
- ATP [cytosol] + H2O [cytosol] + Phosphate [extracellular space] → ADP [cytosol] + H+ [cytosol] + 2 Phosphate [cytosol]. Phosphate transport via ABC system (EC 3.6.3.27), encoded by WP_091523059.1.
- 3 Sodium [extracellular space] + Phosphate [extracellular space] → 3 Sodium [cytosol] + Phosphate [cytosol]. Phosphate transport in/out via three Na+ symporter, encoded by WP_091519829.1.
- ATP [cytosol] + H2O [cytosol] + L-Proline [extracellular space] → ADP [cytosol] + H+ [cytosol] + Phosphate [cytosol] + L-Proline [cytosol]. L-proline transport via ABC system, encoded by WP_091521011.1 and WP_091521013.1 and WP_091521016.1.
- ATP [cytosol] + H2O [cytosol] + Putrescine [extracellular space] → ADP [cytosol] + H+ [cytosol] + Phosphate [cytosol] + Putrescine [cytosol]. Putrescine transport via ABC system (EC 3.6.3.31), encoded by WP_091519217.1 and WP_091519218.1 and WP_091519221.1 and WP_091519457.1.
- Putrescine [cytosol] + Agmatine [periplasm] ⇌ Agmatine [cytosol] + Putrescine [periplasm]. Agmatine/putrescine antiporter (periplasm), encoded by WP_091522398.1.
- ATP [cytosol] + H2O [cytosol] + L-Serine [periplasm] → ADP [cytosol] + H+ [cytosol] + Phosphate [cytosol] + L-Serine [cytosol]. L-serine transport via ABC system (periplasm), encoded by WP_091517931.1 and WP_091523007.1 and WP_091523010.1 and WP_091523012.1 and WP_091523015.1.
- H+ [extracellular space] + Sulfate [extracellular space] → H+ [cytosol] + Sulfate [cytosol]. Sulfate transport in via proton symport, encoded by WP_091520475.1 or WP_091521129.1.
- Sulfur [extracellular space] ⇌ Sulfur [cytosol]. Sulfur diffusion, spontaneous (no gene).
- ATP [cytosol] + H2O [cytosol] + Sulfate [extracellular space] → ADP [cytosol] + H+ [cytosol] + Phosphate [cytosol] + Sulfate [cytosol]. Sulfate transport via ABC system (EC 3.6.3.25), encoded by WP_091521129.1.
- ATP [cytosol] + H2O [cytosol] + Thiamin [extracellular space] → ADP [cytosol] + H+ [cytosol] + Phosphate [cytosol] + Thiamin [cytosol]. Thiamine transport via ABC system, encoded by WP_091518873.1 and WP_091518876.1 and WP_091518878.1.
- ATP [cytosol] + H2O [cytosol] + Thiosulfate [extracellular space] → ADP [cytosol] + H+ [cytosol] + Phosphate [cytosol] + Thiosulfate [cytosol]. Thiosulfate transport via ABC system (EC 3.6.3.25), encoded by WP_091521129.1.
- ATP [cytosol] + H2O [cytosol] + L-Valine [extracellular space] → ADP [cytosol] + H+ [cytosol] + Phosphate [cytosol] + L-Valine [cytosol]. L-valine transport via ABC system, encoded by WP_091518343.1 and WP_091518826.1 and WP_091521246.1 and WP_091522730.1 and WP_091523349.1.
- H+ [extracellular space] + L-Valine [extracellular space] ⇌ H+ [cytosol] + L-Valine [cytosol]. L valine reversible transport via proton symport, no gene assigned.
- H+ [extracellular space] + Xanthine [extracellular space] → H+ [cytosol] + Xanthine [cytosol]. Xanthine transport in via proton symport, encoded by WP_091525088.1.
- ATP [cytosol] + H2O [cytosol] + D-Xylose [extracellular space] → ADP [cytosol] + H+ [cytosol] + Phosphate [cytosol] + D-Xylose [cytosol]. D-xylose transport via ABC system, encoded by WP_091522879.1 and WP_091522881.1 and WP_091523703.1.

Genes: WP_091522398.1, WP_091518343.1, WP_091518826.1, WP_091521246.1, WP_091522730.1, WP_091523349.1, WP_091524351.1, WP_091524354.1, WP_091524356.1, WP_091524358.1, WP_091524142.1, WP_091517372.1, WP_091522692.1, WP_091521969.1, WP_091524069.1, WP_091517513.1, WP_091517516.1, WP_091517518.1, WP_091523763.1, WP_091521735.1, WP_091521738.1, WP_091521740.1, WP_091521743.1, WP_091517931.1, WP_091523007.1, WP_091523010.1, WP_091523012.1, WP_091523015.1, WP_091520684.1, WP_091517525.1, WP_091519387.1, WP_091519390.1, WP_091523299.1, WP_091523302.1, WP_091523304.1, WP_091523338.1, WP_091518821.1, WP_091518824.1, WP_091518987.1, WP_091523974.1, WP_091518573.1, WP_091524432.1, WP_091524435.1, WP_091524438.1, WP_091517470.1, WP_091519897.1, WP_091523059.1, WP_091519829.1, WP_091521011.1, WP_091521013.1, WP_091521016.1, WP_091519217.1, WP_091519218.1, WP_091519221.1, WP_091519457.1, WP_091520475.1, WP_091521129.1, WP_091518873.1, WP_091518876.1, WP_091518878.1, WP_091525088.1, WP_091522879.1, WP_091522881.1, WP_091523703.1